A KEGG organism pathway
Organism: Mycolicibacterium gilvum PYR-GCK (Prokaryotes > Bacteria > Actinomycetota > Mycolicibacterium)
Projected from a reference pathway through KEGG orthologs, so not all of it need apply to this organism.

Genes
Mflv_2310: glycosyl transferase, family 4 [K02851; EC 2.7.8.33, 2.7.8.35]
Mflv_5216: glycosyl transferase, group 1 [K20999]
Mflv_5224: glycosyl transferase, group 1 [K20999]

Name of this pathway: Exopolysaccharide biosynthesis - Mycolicibacterium gilvum PYR-GCK
KEGG pathway mgi00543
Class: Metabolism > Glycan biosynthesis and metabolism

Extracellular polysaccharides or exopolysaccharides (EPS) are diverse macromolecules synthesized by microorganisms and secreted into the surrounding environment. Major parts of biofilms for bacterial communities are formed by exopolysaccharides, such as colonic acid, alginate, Psl polysaccharide, poly-N-acetyl-glucosamine and vibrio polysaccharide. Other examples of EPSs include amylovoran and stewartan in plant-pathogenic bacteria, as well as industrially used xanthan.
